One subsystem of KBase model GCF_000016785.1, a genome-scale metabolic model of Thermotoga petrophila RKU-1: 3 reactions and 2 genes.
The model file names no subsystems; reactions are grouped by the subsystem or pathway that their identifiers have in BiGG, VMH, KEGG or MetaCyc, so a group may be only a fragment of its pathway.

reaction | equation | compartment | EC | gene rule | PMID
UDP-N-acetylmuramate:L-alanine ligase (ADP-forming) | ATP + L-Alanine + UDP-MurNAc → ADP + Phosphate + H+ + UDP-N-acetylmuramoyl-L-alanine | cytosol | 6.3.2.8 | TPET_RS03505 | -
UDP-N-acetylmuramoyl-L-alanine:D-glutamate ligase(ADP-forming) | ATP + D-Glutamate + UDP-N-acetylmuramoyl-L-alanine → ADP + Phosphate + H+ + UDP-N-acetylmuramoyl-L-alanyl-D-glutamate | cytosol | 6.3.2.9 | TPET_RS03490 | -
glutamate racemase | L-Glutamate → D-Glutamate | cytosol | 5.1.1.3 | - | -

Subsystem: D-Glutamine and D-glutamate metabolism